chlorophyll a degradation I

Organism: Oryza nivara
Source: OnivaraCyc enzyme list, placed on PMN pathways by enzyme name (computationally predicted pathway/genome database)

Identifier: PWY-5098
Pathway class: Chlorophyll a Degradation
Evidence in the reference record: computational

Summary (from the reference record of this pathway):
General Information: Chlorophyll degradation, corresponding to the loss of green color, is an integral part of leaf senescence and fruit ripening [PMID 16113212, 15012204, 10767575, 12675736]. Chlorophyll degradation occurs in plastids and is divided into early steps which are common to all plants and lead to the production of a colourless, blue-fluorescing intermediate (primary fluorescent chlorophyll catabolite or pFCC) via the formation of a red chlorophyll catabolite (RCC). The final steps of chlorophyll catabolism are species-specific and involve a diversity of modifications of pFCC before the catabolites are finally stored in the vacuole in the form of NCCs [PMID 15012204, 16448336]. NCCs share a common tetrapyrrolic skeleton with an oxygenolytically opened porphyrin macrocycle, with peripheral, species-specific modification at several side chains within different NCCs. The final conversion of modified FCCs to NCCs is a non-enzymatic reaction catalyzed by the acidic vacuolar pH. Enzymatic steps: One of the first step of chlorophyll degradation is dephytylation, or removal of the phytol moiety of the compound. A substantial portion of this phytol remains esterified with fatty acids and with acetic acid, whilst the rest is photooxidatively converted into various isoprenoid compounds. This step is catalyzed by chlorophyllases which have been described in several plants species (for review see [PMID 16448336]) and acts primarily on chlorophyll a. The second enzyme of the pathway, Mg dechelatase, remains elusive. This enzyme catalyzes the release of Mg2+ from chlorophyllide a in exchange from two protons to form pheophorbide a. Since the purification of the protein has been unsuccessful and has led to the detection of a low-molecular-weight compound rather than a protein, the removal of Mg2+ from chlorophyllide a has been postulated to be performed by a 'Mg-dechelating substance', or MCS. It is uncertain whether MCS represents an active cofactor of Mg-dechelatase. The structure of either Mg-dechelatase or MCS remains to be determined [PMID 16448336]. The next two steps are decisive in the loss of green colour. The ring-opening of, and production of the first identifiable colourless product pFCC from pheophorbide a requires two proteins from gerontoplasts membranes and stroma. Opening of the ring through oxygenolysis of pheophorbide a is catalyzed by the membrane-localized, nonheme iron-containing monooxygenase, pheophorbide a oxygenase (PaO) which yields red bilin RCC. This compound is channeled to RCCR which further reduces it to form pFCC. Both enzymes use reduced ferredoxin as immediate electron donor[PMID 15012204].

Steps:
1. chlorophyll a + H2O => H+ + chlorophyllide a + phytol (EC 3.1.1.14; RXN-7738)
   enzyme: Chlorophyllase, encoded by ONIVA10G09580, ONIVA02G35650
2. chlorophyllide a + 2 H+ => pheophorbide a + Mg2+ (EC 4.99.1.10; RXN-7739)
   no enzyme is linked to this step in the database
3. pheophorbide a + dioxygen + 2 reduced ferredoxin [iron-sulfur] cluster + 2 H+ => epoxypheophorbide a + H2O + 2 oxidized ferredoxin [iron-sulfur] cluster (RXN-17252)
   enzyme: pheophorbide a oxygenase, encoded by ONIVA03G39460, ONIVA03G39470, ONIVA03G03420, ONIVA02G37680
4. epoxypheophorbide a + H2O => red chlorophyll catabolite (RXN-17253; spontaneous)
5. red chlorophyll catabolite + 2 reduced ferredoxin [iron-sulfur] cluster + 2 H+ => primary fluorescent chlorophyll catabolite + 2 oxidized ferredoxin [iron-sulfur] cluster (EC 1.3.7.12; RXN-7741)
   enzyme: red chlorophyll catabolite reductase, encoded by ONIVA06G25580, ONIVA06G25590, ONIVA06G25620
6. pheophorbide a + H2O + H+ => pyropheophorbide a + methanol + CO2 (EC 3.1.1.82; 3.1.1.82-RXN)
   no enzyme is linked to this step in the database
   follows step 2

Genes (9): ONIVA10G09580, ONIVA02G35650, ONIVA03G39460, ONIVA03G39470, ONIVA03G03420, ONIVA02G37680, ONIVA06G25580, ONIVA06G25590, ONIVA06G25620
